9691 (GEMsforTrophicLevels): Lysine metabolism
Organism: Panthera pardus
41 reactions and 52 genes.

1. HMR_4239, EC 1.2.4.2
   2-oxoadipate + CoA + NAD+ => CO2 + glutaryl-CoA + NADH  (mitochondria)
   Genes: (ENSPPRG00000014837 or DLD) and DLST and OGDH
   Evidence: PMID 10676873

2. Acyl Coenzyme A Dehydrogenase for Glutaryl Coenzyme A, Forming Trans-Delta-2-Glutaryl Coenzyme A (TD2GLTRCOAm)
   FAD + glutaryl-CoA => FADH2 + Trans-Delta-2-Glutaryl Coenzyme A  (mitochondria)
   Evidence: PMID 16573641, 18348873, 16111821

3. Acyl Coenzyme A Dehydrogenase for Glutaryl Coenzyme A, Forming 3-Hydroxy-Glutaryl Coenzyme A (3HGLUTCOAm)
   H2O + Trans-Delta-2-Glutaryl Coenzyme A => 3-Hydroxy-Glutaryl Coenzyme A  (mitochondria)
   Evidence: PMID 16573641, 18348873, 16111821

4. Formation of 3-Hydroxy-Glutarate (3OHGLUTACm)
   H2O + 3-Hydroxy-Glutaryl Coenzyme A => CoA + H+ + 3-Hydroxy-Glutarate  (mitochondria)
   Evidence: PMID 16573641, 18348873, 16111821

5. Formation of Glutaconyl Coenzyme A (GLUTACOAm)
   FAD + glutaryl-CoA => FADH2 + Glutaconyl Coenzyme A  (mitochondria)
   Evidence: PMID 16573641, 18348873, 16111821, 15922108

6. Formation of Glutaconic Acid (GLUTCONm)
   H2O + Glutaconyl Coenzyme A => CoA + H+ + Glutaconate  (mitochondria)
   Evidence: PMID 16573641, 18348873, 16111821, 15922108

7. HMR_4596, EC 2.6.1.39
   2-oxoadipate + glutamate <=> AKG + L-2-aminoadipate  (cytosol)
   Genes: AADAT
   Evidence: PMID 8087205

8. HMR_6982, EC 1.4.11.1
   AKG + gamma-butyrobetaine + O2 => CO2 + L-carnitine + succinate  (cytosol)
   Genes: BBOX1

9. HMR_6983, EC 1.14.11.4
   [protein]-L-lysine + AKG + O2 => CO2 + procollagen-5-hydroxy-L-lysine + succinate  (cytosol)
   Genes: PLOD3 or PLOD1 or CERCAM or PLOD2

10. HMR_6984, EC 2.4.1.50
   procollagen-5-hydroxy-L-lysine + UDP-galactose => 5-(D-galactosyloxy)-L-lysine-procollagen + H+ + UDP  (cytosol)
   Genes: COLGALT1 or PLOD3 or COLGALT2

11. HMR_6985, EC 2.4.1.66
   5-(D-galactosyloxy)-L-lysine-procollagen + UDP-glucose => 1,2-D-glucosyl-5-D-(galactosyloxy)-L-lysine-procollagen + H+ + UDP  (cytosol)
   Genes: PLOD3

12. HMR_4599, EC 1.2.4.2
   2-oxoadipate + H+ + lipoamide => CO2 + S-glutaryldihydrolipoamide  (mitochondria)
   Genes: DHTKD1 or OGDH or OGDHL
   Evidence: PMID 10676873

13. HMR_6415, EC 2.3.1.61
   CoA + S-glutaryldihydrolipoamide => dihydrolipoamide + glutaryl-CoA  (mitochondria)
   Genes: DLST
   Evidence: PMID 9620315

14. HMR_4740, EC 1.14.17.1
   1-piperideine-6-carboxylate + H+ + H2O <=> 2-aminoadipate 6-semialdehyde  (cytosol)
   Evidence: PMID 3443096, 7759508, 9763470

15. HMR_4737, EC 1.2.1.31
   2-aminoadipate 6-semialdehyde + H2O + NAD+ => 2 H+ + L-2-aminoadipate + NADH  (cytosol)
   Genes: ALDH7A1
   Evidence: PMID 2160277

16. HMR_6980, EC 2.1.2.1
   3-hydroxy-N6,N6,N6-trimethyl-L-lysine + H+ => 4-trimethylammoniobutanal + glycine  (cytosol)
   Genes: SHMT2

17. HMR_6981, EC 1.2.1.47
   4-trimethylammoniobutanal + H2O + NAD+ => gamma-butyrobetaine + 2 H+ + NADH  (cytosol)
   Genes: ALDH9A1 or ENSPPRG00000009622

18. HMR_8017
   H2O + lysine + O2 => 6-amino-2-oxohexanoate + H+ + H2O2 + NH3  (peroxisome)

19. HMR_8018
   6-amino-2-oxohexanoate => delta1-piperideine-2-carboxylate + H2O  (peroxisome)

20. HMR_8019
   delta1-piperideine-2-carboxylate + H+ + NADH => L-pipecolate + NAD+  (peroxisome)

21. HMR_8021, EC 1.5.3.1, 1.5.3.7
   L-pipecolate + O2 => 1-piperideine-6-carboxylate + H+ + H2O2  (peroxisome)
   Genes: PIPOX

22. HMR_8025, EC 2.1.1.43
   [protein]-L-lysine + SAM => H+ + histone-N6-methyl-L-lysine + SAH  (nucleus)
   Genes: (KMT2B and KMT2C) or ENSPPRG00000000058 or LOC109265964 or KMT2A or EHMT1 or KMT5B or ENSPPRG00000002562 or SUV39H2 or NSD1 or SETDB1 or SETD7 or EZH1 or DOT1L or SETD2 or KMT2C or SUV39H1 or KMT5C or SETD1A or KMT5A or KMT2E or ASH1L or SETD1B or EZH2 or EHMT2 or NSD3

23. HMR_4241, EC 2.1.1.43
   H+ + histone-N6-methyl-L-lysine + SAH <=> histone-L-lysine + SAM  (nucleus)
   Genes: (KMT2B and KMT2C) or ENSPPRG00000000058 or LOC109265964 or KMT2A or EHMT1 or KMT5B or ENSPPRG00000002562 or SUV39H2 or NSD1 or SETDB1 or SETD7 or EZH1 or SMYD3 or DOT1L or SETD2 or KMT2C or SUV39H1 or KMT5C or SETD1A or KMT5A or KMT2E or ASH1L or SETD1B or EZH2 or EHMT2 or NSD3

24. HMR_8026, EC 2.1.1.43
   histone-N6-methyl-L-lysine + SAM => [protein]-N6,N6-dimethyl-L-lysine + H+ + SAH  (nucleus)
   Genes: (KMT2B and KMT2C) or ENSPPRG00000000058 or LOC109265964 or KMT2A or EHMT1 or KMT5B or ENSPPRG00000002562 or SUV39H2 or NSD1 or SETDB1 or SETD7 or EZH1 or DOT1L or SETD2 or KMT2C or SUV39H1 or KMT5C or SETD1A or KMT5A or KMT2E or ASH1L or SETD1B or EZH2 or EHMT2 or NSD3

25. HMR_8027, EC 2.1.1.43
   [protein]-N6,N6-dimethyl-L-lysine + SAM => [protein]-N6,N6,N6-trimethyl-L-lysine + H+ + SAH  (nucleus)
   Genes: (KMT2B and KMT2C) or ENSPPRG00000000058 or LOC109265964 or KMT2A or EHMT1 or KMT5B or ENSPPRG00000002562 or SUV39H2 or NSD1 or SETDB1 or SETD7 or EZH1 or DOT1L or SETD2 or KMT2C or SUV39H1 or KMT5C or SETD1A or KMT5A or KMT2E or ASH1L or SETD1B or EZH2 or EHMT2 or NSD3

26. HMR_8029, EC 3.4.21.89, 3.4.-.-
   [protein]-N6,N6,N6-trimethyl-L-lysine + H2O => H+ + N6,N6,N6-trimethyl-L-lysine + [protein]  (endoplasmic reticulum)
   Genes: SPCS3 and SPCS2 and SEC11C and SPCS1 and ENSPPRG00000012465

27. Glycine Hydroxymethyltransferase, Mitochondrial (GHMT3m), EC 2.1.2.1
   H+ + 3-hydroxy-N6,N6,N6-trimethyl-L-lysine => glycine + 4-trimethylammoniobutanal  (mitochondria)
   Genes: SHMT2
   Evidence: PMID 627563

28. Hydroxylation of 2-Oxoadipate (ADPOHc), EC 1.1.1.172
   2-oxoadipate + H+ + NADH <=> NAD+ + 2-Hydroxyadipic Acid  (cytosol)
   Evidence: PMID 21962087

29. Hydrolysis of Acetyl-Lysine (ACLYSHYc), EC 3.5.1.17
   H2O + Acetyl-L-Lysine <=> acetate + lysine  (cytosol)
   Evidence: PMID 21962087

30. HMR_6974
   [protein] + lysine => [protein]-L-lysine + H2O  (cytosol)

31. HMR 6975 (HMR_6975), EC 2.1.1.43
   [protein]-L-lysine + SAM => [protein]-N6-methyl-L-lysine + H+ + SAH  (cytosol)
   Genes: (KMT2B and KMT2C) or ENSPPRG00000000058 or LOC109265964 or KMT2A or EHMT1 or KMT5B or ENSPPRG00000002562 or SUV39H2 or NSD1 or SETDB1 or SETD7 or SMYD3 or DOT1L or SETD2 or KMT2C or SUV39H1 or KMT5C or SETD1A or KMT5A or KMT2E or ASH1L or SETD1B or EHMT2 or NSD3

32. S-Adenosyl-L-Methionine:Cytochrome-C-L-Lysine N6-Methyltransferase (HMR_6976), EC 2.1.1.43
   [protein]-N6-methyl-L-lysine + SAM => [protein]-N6,N6-dimethyl-L-lysine + H+ + SAH  (cytosol)
   Genes: (KMT2B and KMT2C) or ENSPPRG00000000058 or LOC109265964 or KMT2A or EHMT1 or KMT5B or ENSPPRG00000002562 or SUV39H2 or NSD1 or SETDB1 or SETD7 or SMYD3 or DOT1L or SETD2 or KMT2C or SUV39H1 or KMT5C or SETD1A or KMT5A or KMT2E or ASH1L or SETD1B or EHMT2 or NSD3

33. S-Adenosyl-L-Methionine:Cytochrome-C-L-Lysine N6-Methyltransferase (HMR_6977), EC 2.1.1.43
   [protein]-N6,N6-dimethyl-L-lysine + SAM => [protein]-N6,N6,N6-trimethyl-L-lysine + H+ + SAH  (cytosol)
   Genes: (KMT2B and KMT2C) or ENSPPRG00000000058 or LOC109265964 or KMT2A or EHMT1 or KMT5B or ENSPPRG00000002562 or SUV39H2 or NSD1 or SETDB1 or SETD7 or SMYD3 or DOT1L or SETD2 or KMT2C or SUV39H1 or KMT5C or SETD1A or KMT5A or KMT2E or ASH1L or SETD1B or EHMT2 or NSD3

34. Signal Peptidase I (HMR_6978), EC 3.4.21.89, 3.4.-.-
   [protein]-N6,N6,N6-trimethyl-L-lysine + H2O => [protein] + H+ + N6,N6,N6-trimethyl-L-lysine  (cytosol)
   Genes: SPCS3 and SPCS2 and SEC11C and SPCS1 and ENSPPRG00000012465

35. Formation of Homocitrulline (HMCRNc), EC 2.1.3.8
   carbamoyl-phosphate + lysine <=> H+ + Pi + Homocitrulline  (cytosol)
   Evidence: PMID 21962087

36. Acetylation of Lysine (LYSACm)
   acetyl-CoA + lysine => CoA + H+ + Acetyl-L-Lysine  (mitochondria)
   Evidence: PMID 21962087

37. HMR_4288, EC 1.5.1.8
   AKG + H+ + lysine + NADPH => H2O + NADP+ + saccharopine  (mitochondria)
   Genes: AASS

38. HMR_4667, EC 1.5.1.9
   H2O + NAD+ + saccharopine => 2-aminoadipate 6-semialdehyde + glutamate + H+ + NADH  (mitochondria)
   Genes: AASS or SCCPDH
   Evidence: PMID 235294, 4774398

39. HMR_4739, EC 1.2.1.31
   2-aminoadipate 6-semialdehyde + H2O + NAD+ => 2 H+ + L-2-aminoadipate + NADH  (mitochondria)
   Genes: ALDH7A1

40. HMR_4597, EC 2.6.1.39
   2-oxoadipate + glutamate <=> AKG + L-2-aminoadipate  (mitochondria)
   Genes: AADAT
   Evidence: PMID 8087205

41. HMR_4668, EC 1.5.1.10
   H2O + NADP+ + saccharopine => 2-aminoadipate 6-semialdehyde + glutamate + H+ + NADPH  (mitochondria)
   Genes: AASS
   Evidence: PMID 2117549